Iron-sulfur cluster biosynthesis in Acetonema longum DSM 6540

Class: Cofactor biosynthesis. Proteins placed by automatic annotation (unreviewed entries).

Member: cysteine desulfurase (EC 2.8.1.7). Genes: iscS (ALO_02576, F7NEQ0), iscS (ALO_20417, F7NPN6)
  (sulfur carrier)-H + L-cysteine = (sulfur carrier)-SH + L-alanine [RHEA:43892]
